Organism: Actinomadura syzygii. Proteins placed by automatic annotation (unreviewed entries).

Member: 5-amino-6-(D-ribitylamino)uracil--L-tyrosine 4-hydroxyphenyl transferase (EC 2.5.1.147); 7,8-didemethyl-8-hydroxy-5-deazariboflavin synthase (EC 4.3.1.32). Genes: FXF65_34160 (A0A5D0TUE4)
  5-amino-6-(D-ribitylamino)uracil + L-tyrosine + S-adenosyl-L-methionine = 5-amino-5-(4-hydroxybenzyl)-6-(D-ribitylimino)-5,6-dihydrouracil + 2-iminoacetate + 5'-deoxyadenosine + L-methionine + H(+) [RHEA:55200]
  5-amino-5-(4-hydroxybenzyl)-6-(D-ribitylimino)-5,6-dihydrouracil + S-adenosyl-L-methionine = 7,8-didemethyl-8-hydroxy-5-deazariboflavin + 5'-deoxyadenosine + L-methionine + NH4(+) + H(+) [RHEA:55204]

Pathway: coenzyme F0 biosynthesis (cofactor biosynthesis) in Actinomadura syzygii.
